Pathway: Folate transport and metabolism - Mesobacillus jeotgali
KEGG pathway mjo04981
Organism: Mesobacillus jeotgali (Prokaryotes > Bacteria > Bacilli > Mesobacillus)
Derived from the reference map by orthology, which does not show that the pathway is active here.
Class: Organismal Systems > Digestive system

Genes
FOF60_15495: dihydrofolate reductase [K00287; EC 1.5.1.3]
metH (FOF60_12165): methionine synthase [K00548; EC 2.1.1.13]
FOF60_15500: thymidylate synthase [K00560; EC 2.1.1.45]
FOF60_23325: serine hydroxymethyltransferase [K00600; EC 2.1.2.1]
FOF60_17145: 5-formyltetrahydrofolate cyclo-ligase [K01934; EC 6.3.3.2]
